Chromatin organisation > DNA methylation > cytosine methylation reader activities
Acer truncatum, MapMan bin assignment (PLAZA 5.0)

Identifier: 12.5.4
Parent bin: Chromatin organisation > DNA methylation
Child terms with annotated genes: Chromatin organisation > DNA methylation > cytosine methylation reader activities > methylation reader (MBD1-4/12) (2); Chromatin organisation > DNA methylation > cytosine methylation reader activities > methylation reader (MBD5-6) (1); Chromatin organisation > DNA methylation > cytosine methylation reader activities > methylation reader (MBD10-11) (2)

Chromatin organisation > DNA methylation > cytosine methylation reader activities > methylation reader (MBD1-4/12) (2):
- Atru.chr5.1327
- Atru.chr7.974

Chromatin organisation > DNA methylation > cytosine methylation reader activities > methylation reader (MBD5-6) (1):
- Atru.chr3.3912

Chromatin organisation > DNA methylation > cytosine methylation reader activities > methylation reader (MBD10-11) (2):
- Atru.chr1.2978
- Atru.chr7.1127
